A KEGG organism pathway
Organism: Aedes aegypti (yellow fever mosquito) (Eukaryotes > Animals > Insects > Diptera)
The steps and any description are KEGG's general ones. This genome's genes are matched to them by orthology.

Interactions and regulation (reference wiring, genes placed by orthology):
* Key: -> activation, -| inhibition, => induced expression, =| repressed expression, --- binding, -+- dissociation, ..> indirect effect, -/- lost interaction, ... state change.
* 110674289 [INHBB] -> tkv/sax/5571852 [BMPR1B]
* tkv/sax/5571852 [BMPR1B] -> Mad (phosphorylation)
* tkv/sax/5571852 [BMPR1B] --- wit; fra
* 110680467 [GREM]/5572659 [GREM] -| gbb/5578905 [BMP7]
* gbb/5578905 [BMP7] -> wit
* 5569473 [NBL1] -| gbb/5578905 [BMP7]
* sog -| gbb/5578905 [BMP7]
* Mad -> Med
* the complex of Med + Mad => emc
* rl -| Mad; Smox
* Smox -> Med
* l(2)k09913 group (l(2)k09913, 110678454 [TMEM53], 5571015 [TMEM53], 5573845 [TMEM53]) -| Mad
* MAN1 -| Mad; Smox
* 5572069 [TGFBR1] -> Smox (phosphorylation)
* Smurf -| 5572069 [TGFBR1]
* Sara -+- Smox
* the complex of Med + Smox -> the complex of Dp + E2f2 + 5567758 [RBL1]
* the complex of Dp + E2f2 + 5567758 [RBL1] =| Myc
* the complex of SkpA + Cul1 + Roc1a -| Smox
* 110674014 [SKI]/5572648 [SKI] --- the complex of Smr + HDAC1 + Sin3A
* the complex of 110674014 [SKI]/5572648 [SKI] + Smr + HDAC1 + Sin3A -| Med
* 5571407 [TGIF1] -| Smox
* 110674289 [INHBB] -> put
* sax -> Smox (phosphorylation)
* Rho1 -> 5579816 [ROCK1]
* mts/Pp2A-29B -> S6k (dephosphorylation)

Genes:
* sog (5566777): dorsal-ventral patterning protein Sog [K04657]
* 5569473: histidine-rich glycoprotein [K19558]
* 110680467: uncharacterized protein LOC110680467 [K23318]
* 5572659: uncharacterized protein LOC5572659 [K23318]
* 110674289: inhibin beta chain-like [K22687]
* gbb (5571580): protein 60A [K16621]
* 5578905: protein 60A [K16621]
* loh (5574491): A disintegrin and metalloproteinase with thrombospondin motifs 7 [K23377]
* 5579873: fibrillin-1 [K06825]
* 5571852: bone morphogenetic protein receptor type-1B [K13578; EC 2.7.11.30]
* tkv (5575840): bone morphogenetic protein receptor type-1B isoform X1 [K13578; EC 2.7.11.30]
* sax (5566323): activin receptor type-1 isoform X1 [K04675; EC 2.7.11.30]
* wit (110676109): bone morphogenetic protein receptor type-2 [K04671; EC 2.7.11.30]
* fra (5564738): neogenin [K06766]
* 5572069: TGF-beta receptor type-1 isoform X1 [K04674; EC 2.7.11.30]
* put (5569128): activin receptor type-2A [K13596; EC 2.7.11.30]
* Mad (5566648): protein mothers against dpp isoform X1 [K04676]
* Smox (5570959): mothers against decapentaplegic homolog 3 [K23605]
* Med (5578896): mothers against decapentaplegic homolog 4 isoform X1 [K04501]
* Smurf (5573069): E3 ubiquitin-protein ligase SMURF2 [K04678; EC 2.3.2.26]
* Sara (5571512): zinc finger FYVE domain-containing protein 9 [K04679]
* Roc1a (5565270): RING-box protein 1A isoform X2 [K03868; EC 2.3.2.32]
* Cul1 (5578149): cullin-1 [K03347]
* SkpA (5571571): S-phase kinase-associated protein 1 [K03094]
* rl (5578960): mitogen-activated protein kinase 1 isoform X1 [K04371; EC 2.7.11.24]
* 110678454: LOW QUALITY PROTEIN: uncharacterized protein LOC110678454 [K28359]
* l(2)k09913 (5571014): transmembrane protein 53-A isoform X1 [K28359]
* 5571015: transmembrane protein 53-A [K28359]
* 5573845: transmembrane protein 53-B [K28359]
* MAN1 (5570540): inner nuclear membrane protein Man1 [K19410]
* Rho1 (5577289): ras-like GTP-binding protein Rho1 isoform X1 [K04513]
* 5579816: LOW QUALITY PROTEIN: rho-associated protein kinase 1 [K04514; EC 2.7.11.39]
* Pp2A-29B (5568618): serine/threonine-protein phosphatase PP2A 65 kDa regulatory subunit [K03456]
* mts (5580325): serine/threonine-protein phosphatase PP2A [K04382; EC 3.1.3.16]
* S6k (5566289): ribosomal protein S6 kinase beta-2 isoform X1 [K04688; EC 2.7.11.1]
* emc (5575760): protein extra-macrochaetae [K17696]
* 5567758: retinoblastoma-like protein 2 [K04681]
* E2f2 (5568982): transcription factor E2F5 [K04682]
* Dp (5569799): transcription factor Dp-1 isoform X2 [K04683]
* nej (23687811): CREB-binding protein [K04498; EC 2.3.1.48]
* 110674014: uncharacterized protein LOC110674014 [K26503]
* 5572648: ski oncogene isoform X1 [K26503]
* Sin3A (5564524): paired amphipathic helix protein Sin3a isoform X1 [K11644]
* HDAC1 (5565108): histone deacetylase Rpd3 [K06067; EC 3.5.1.98]
* Smr (110679171): uncharacterized protein LOC110679171 isoform X1 [K04650]
* 5571407: ras guanine nucleotide exchange factor P isoform X1 [K19383]
* Myc (5575983): myc protein [K04377]

Name of this pathway: TGF-beta signaling pathway - Aedes aegypti (yellow fever mosquito)
KEGG pathway aag04350
Class: Environmental Information Processing > Signal transduction
